Galactose metabolism in Rubritalea squalenifaciens DSM 18772

Class: Carbohydrate metabolism. Proteins placed by automatic annotation (unreviewed entries).

Member: UDP-glucose 4-epimerase (EC 5.1.3.2). Genes: SAMN02745181_0730 (A0A1M6DGG4)
  UDP-alpha-D-glucose = UDP-alpha-D-galactose [RHEA:22168]
